A KEGG organism pathway
Organism: Octadecabacter antarcticus (Prokaryotes > Bacteria > Alphaproteobacteria > Octadecabacter)
Projected from a reference pathway through KEGG orthologs, so not all of it need apply to this organism.

[Reaction sequence 1]
Step 1: Acetyl-CoA <=> Acetyl phosphate. Acetyl-CoA + Orthophosphate <=> CoA + Acetyl phosphate (R00230, EC 2.3.1.8). Catalysed by phosphate acetyltransferase: pta (OAN307_c06230).
Step 2: Acetyl phosphate <=> Acetate. ATP + Acetate <=> ADP + Acetyl phosphate (R00315, EC 2.7.2.1). Catalysed by acetate kinase: ackA (OAN307_c06220).

[Further reactions]
  Sulfoacetaldehyde => Acetyl phosphate + Sulfite. Sulfoacetaldehyde + Orthophosphate <=> Acetyl phosphate + Sulfite (R05651, EC 2.3.3.15). Catalysed by sulfoacetaldehyde acetyltransferase: xsc (OAN307_c06240).
  Taurine => 5-L-Glutamyl-taurine. (5-L-Glutamyl)-peptide + Taurine <=> Peptide + 5-L-Glutamyl-taurine (R01687, EC 2.3.2.2). Catalysed by gamma-glutamyltranspeptidase / glutathione hydrolase: OAN307_c47580.
  Taurine + Pyruvate <=> Sulfoacetaldehyde + L-Alanine (R05652, EC 2.6.1.77). Catalysed by taurine-pyruvate aminotransferase: tpa (OAN307_c06270).
  L-Alanine <=> Pyruvate. L-Alanine + NAD+ + H2O <=> Pyruvate + Ammonia + NADH + H+ (R00396, EC 1.4.1.1). Catalysed by alanine dehydrogenase: ald (OAN307_c04100).

This pathway is Taurine and hypotaurine metabolism - Octadecabacter antarcticus.
KEGG pathway oat00430
Class: Metabolism > Metabolism of other amino acids

[Modules complete in this genome]
  Phosphate acetyltransferase-acetate kinase pathway, acetyl-CoA => acetate (M00579)
